Purine metabolism in unclassified Ruminococcaceae (metagenomic species pangenome msp_1644)
Subsystem of Gut microbiome atlas model msp_1644, a genome-scale metabolic model of unclassified Ruminococcaceae (metagenomic species pangenome msp_1644). It holds 38 reactions.
The model file names no subsystems; reactions are grouped by the subsystem or pathway that their identifiers have in BiGG, VMH, KEGG or MetaCyc, so a group may be only a fragment of its pathway.

1. ATP phosphohydrolase (protein-secreting), EC 3.6.1.3, 3.6.1.5, 3.6.1.8, 3.6.1.15, 3.6.3.1, 3.6.3.2, 3.6.3.3, 3.6.3.4, 3.6.3.5, 3.6.3.6, 3.6.3.7, 3.6.3.8, 3.6.3.9, 3.6.3.10, 3.6.3.11, 3.6.3.12, 3.6.3.14, 3.6.3.15, 3.6.3.16, 3.6.3.17, 3.6.3.18, 3.6.3.19, 3.6.3.20, 3.6.3.21, 3.6.3.22, 3.6.3.23, 3.6.3.24, 3.6.3.25, 3.6.3.26, 3.6.3.27, 3.6.3.28, 3.6.3.29, 3.6.3.30, 3.6.3.31, 3.6.3.32, 3.6.3.33, 3.6.3.34, 3.6.3.35, 3.6.3.36, 3.6.3.37, 3.6.3.38, 3.6.3.39, 3.6.3.40, 3.6.3.41, 3.6.3.42, 3.6.3.43, 3.6.3.44, 3.6.3.46, 3.6.3.47, 3.6.3.48, 3.6.3.49, 3.6.3.50, 3.6.3.51, 3.6.3.52, 3.6.3.53, 3.6.4.1, 3.6.4.2, 3.6.4.3, 3.6.4.4, 3.6.4.5, 3.6.4.6, 3.6.4.7, 3.6.4.8, 3.6.4.9, 3.6.4.10, 3.6.4.11, 3.6.1.-
   H2O + ATP => ADP + Phosphate + H+  (cytosol)

2. ATP:AMP phosphotransferase, EC 2.7.4.3
   ATP + AMP <=> 2 ADP  (cytosol)

3. Guanosine 5'-triphosphate pyrophosphohydrolase, EC 3.6.1.8, 3.6.1.19
   H2O + GTP => PPi + GMP  (cytosol)

4. ATP:(d)GMP phosphotransferase, EC 2.7.4.8
   ATP + GMP <=> ADP + GDP  (cytosol)

5. Xanthosine-5'-phosphate:ammonia ligase (AMP-forming), EC 6.3.4.1, 6.3.5.2
   ATP + NH3 + XMP <=> PPi + AMP + H+ + GMP  (cytosol)

6. ATP:GTP 3'-pyrophosphotransferase, EC 2.7.6.5
   ATP + GTP => AMP + Guanosine 5'-triphosphate,3'-diphosphate  (cytosol)

7. GTP:pyruvate O2-phosphotransferase, EC 2.7.1.40
   GDP + Phosphoenolpyruvate => Pyruvate + GTP  (cytosol)

8. Inosine 5'-triphosphate pyrophosphohydrolase, EC 3.6.1.8, 3.6.1.19
   H2O + ITP => PPi + IMP  (cytosol)

9. IMP 1,2-hydrolase (decyclizing), EC 3.5.4.10
   H2O + IMP <=> FAICAR  (cytosol)

10. IMP:NAD+ oxidoreductase, EC 1.1.1.205
   H2O + NAD + IMP <=> NADH + H+ + XMP  (cytosol)

11. Xanthosine-5'-phosphate:L-glutamine amido-ligase (AMP-forming), EC 6.3.5.2
   H2O + ATP + L-Glutamine + XMP => PPi + AMP + L-Glutamate + H+ + GMP  (cytosol)

12. 5-Phosphoribosylamine:pyrophosphate phosphoribosyltransferase, EC 2.4.2.14
   H2O + L-Glutamine + PRPP => PPi + L-Glutamate + 5-Phosphoribosylamine  (cytosol)

13. 5-Phospho-D-ribosylamine:glycine ligase (ADP-forming), EC 6.3.4.13
   ATP + Glycine + 5-Phosphoribosylamine => ADP + Phosphate + H+ + GAR  (cytosol)

14. 10-Formyltetrahydrofolate:5'-phosphoribosylglycinamide, EC 2.1.2.2
   10-Formyltetrahydrofolate + GAR => H+ + Tetrahydrofolate + N-Formyl-GAR  (cytosol)

15. 5'-Phosphoribosylformylglycinamide:L-glutamine amido-ligase, EC 6.3.5.3
   H2O + ATP + L-Glutamine + N-Formyl-GAR => ADP + Phosphate + L-Glutamate + H+ + 5'-Phosphoribosylformylglycinamidine  (cytosol)

16. 2-(Formamido)-N1-(5-phosphoribosyl)acetamidine cyclo-ligase, EC 6.3.3.1
   ATP + 5'-Phosphoribosylformylglycinamidine <=> ADP + Phosphate + H+ + AIR  (cytosol)

17. Adenosine:orthophosphate ribosyltransferase, EC 2.4.2.1
   Phosphate + H+ + Adenosine <=> Adenine + Ribose 1-phosphate  (cytosol)

18. AMP:pyrophosphate phosphoribosyltransferase, EC 2.4.2.7, 2.4.2.8
   PRPP + Adenine => PPi + AMP  (cytosol)

19. Deoxyadenosine:orthophosphate ribosyltransferase, EC 2.4.2.1, 2.4.2.4
   Phosphate + H+ + Deoxyadenosine <=> Adenine + deoxyribose-1-phosphate  (cytosol)

20. Deoxyguanosine:orthophosphate ribosyltransferase, EC 2.4.2.1, 2.4.2.4
   Phosphate + H+ + Deoxyguanosine <=> Guanine + deoxyribose-1-phosphate  (cytosol)

21. GMP:pyrophosphate phosphoribosyltransferase, EC 2.4.2.7, 2.4.2.8, 2.4.2.22
   PRPP + Guanine => PPi + GMP  (cytosol)

22. guanosine:orthophosphate ribosyltransferase, EC 2.4.2.1, 2.4.2.15
   Phosphate + H+ + Guanosine <=> Guanine + Ribose 1-phosphate  (cytosol)

23. inosine:orthophosphate ribosyltransferase, EC 2.4.2.1, 2.4.2.15
   Phosphate + H+ + Inosine <=> HYXN + Ribose 1-phosphate  (cytosol)

24. IMP:pyrophosphate phosphoribosyltransferase, EC 2.4.2.8
   PRPP + HYXN => PPi + IMP  (cytosol)

25. Deoxyinosine:orthophosphate ribosyltransferase, EC 2.4.2.1, 2.4.2.4
   Phosphate + H+ + Deoxyinosine <=> HYXN + deoxyribose-1-phosphate  (cytosol)

26. Xanthosine:orthophosphate ribosyltransferase, EC 2.4.2.1
   Phosphate + H+ + Xanthosine <=> XAN + Ribose 1-phosphate  (cytosol)

27. XTP pyrophosphohydrolase, EC 3.6.1.19
   H2O + XTP => PPi + XMP  (cytosol)

28. 2'-Deoxyinosine-5'-triphosphate pyrophosphohydrolase, EC 3.6.1.19
   H2O + dITP => PPi + dIMP  (cytosol)

29. 1-(5'-Phosphoribosyl)-5-amino-4-imidazolecarboxamide:pyrophosphate, EC 2.4.2.7
   PRPP + 5-Amino-4-imidazolecarboxyamide => PPi + AICAR  (cytosol)

30. 10-Formyltetrahydrofolate:5'-phosphoribosyl-5-amino-4-, EC 2.1.2.3
   10-Formyltetrahydrofolate + AICAR => Tetrahydrofolate + FAICAR  (cytosol)

31. 1-(5-Phosphoribosyl)-5-amino-4-carboxyimidazole:L-aspartate ligase, EC 6.3.2.6
   ATP + L-Aspartate + 5'-Phosphoribosyl-4-carboxy-5-aminoimidazole => ADP + Phosphate + 2 H+ + SAICAR  (cytosol)

32. 5-carboxyamino-1-(5-phospho-D-ribosyl)imidazole carboxymutase, EC 5.4.99.18
   5'-Phosphoribosyl-4-carboxy-5-aminoimidazole => H+ + 5-phosphoribosyl-5-carboxyaminoimidazole  (cytosol)

33. Ribonucleotide reductase: GTP, EC 1.17.4.2
   GTP + trdrd => H2O + dGTP + trdox  (cytosol)

34. 2'-Deoxyguanosine 5'-triphosphate pyrophosphohydrolase, EC 3.6.1.19
   H2O + dGTP => PPi + dGMP  (cytosol)

35. 2'-Deoxyguanosine 5'-monophosphate phosphohydrolase, EC 3.1.3.5, 3.1.3.5
   H2O + dGMP => Phosphate + H+ + Deoxyguanosine  (cytosol)

36. dGTP triphosphohydrolase, EC 3.1.5.1
   H+ + Deoxyguanosine + Triphosphate => H2O + dGTP  (cytosol)

37. ATP:(d)GMP phosphotransferase, EC 2.7.4.12, 2.7.4.8
   ATP + dGMP <=> ADP + dGDP  (cytosol)

38. dATP:pyruvate O2-phosphotransferase, EC 2.7.1.40
   Phosphoenolpyruvate + dGDP => Pyruvate + dGTP  (cytosol)